A KEGG organism pathway
Organism: Lentibacillus amyloliquefaciens (Prokaryotes > Bacteria > Bacilli > Lentibacillus)
Projected from a reference pathway through KEGG orthologs, so not all of it need apply to this organism.

[Reaction sequence 1]
1) GTP => (8S)-3',8-Cyclo-7,8-dihydroguanosine 5'-triphosphate. GTP + S-Adenosyl-L-methionine + Reduced acceptor <=> (8S)-3',8-Cyclo-7,8-dihydroguanosine 5'-triphosphate + 5'-Deoxyadenosine + L-Methionine + Acceptor (R09394, EC 4.1.99.22). Catalysed by GTP 3',8-cyclase: AOX59_01070.
2) (8S)-3',8-Cyclo-7,8-dihydroguanosine 5'-triphosphate => Precursor Z. (8S)-3',8-Cyclo-7,8-dihydroguanosine 5'-triphosphate + H2O <=> Precursor Z + Diphosphate (R11372, EC 4.6.1.17). Catalysed by cyclic pyranopterin monophosphate synthase: AOX59_11265.
3) Precursor Z => Molybdopterin. Precursor Z + 2 Thiocarboxy-[sulfur-carrier protein] <=> Molybdopterin + 2 Sulfur-carrier protein (R09395, EC 2.8.1.12). Catalysed by molybdopterin synthase catalytic subunit: AOX59_08580.
4) Molybdopterin => Adenylated molybdopterin. ATP + Molybdopterin <=> Diphosphate + Adenylated molybdopterin (R09726, EC 2.7.7.75). Catalysed by molybdopterin adenylyltransferase: AOX59_06910.
5) Adenylated molybdopterin => Molybdoenzyme molybdenum cofactor. Adenylated molybdopterin + Molybdate <=> Molybdoenzyme molybdenum cofactor + AMP + H2O (R09735, EC 2.10.1.1). Catalysed by molybdopterin molybdotransferase: AOX59_01065.

[Reaction sequence 2 (genes listed for only part of it)]
1) GTP => Formamidopyrimidine nucleoside triphosphate. GTP + H2O <=> Formamidopyrimidine nucleoside triphosphate (R00428, EC 3.5.4.16). Catalysed by GTP cyclohydrolase IB: AOX59_04235.
2) Formamidopyrimidine nucleoside triphosphate => 2,5-Diaminopyrimidine nucleoside triphosphate. Formamidopyrimidine nucleoside triphosphate + H2O <=> 2,5-Diaminopyrimidine nucleoside triphosphate + Formate (R05046, EC 3.5.4.16). Catalysed by GTP cyclohydrolase IB: AOX59_04235.
3) 2,5-Diaminopyrimidine nucleoside triphosphate <=> 2,5-Diamino-6-(5'-triphosphoryl-3',4'-trihydroxy-2'-oxopentyl)-amino-4-oxopyrimidine (R05048, EC 3.5.4.16). Catalysed by GTP cyclohydrolase IB: AOX59_04235.
4) 2,5-Diamino-6-(5'-triphosphoryl-3',4'-trihydroxy-2'-oxopentyl)-amino-4-oxopyrimidine => 7,8-Dihydroneopterin 3'-triphosphate. 7,8-Dihydroneopterin 3'-triphosphate + H2O <=> 2,5-Diamino-6-(5'-triphosphoryl-3',4'-trihydroxy-2'-oxopentyl)-amino-4-oxopyrimidine (R04639, EC 3.5.4.16). Catalysed by GTP cyclohydrolase IB: AOX59_04235.
5) 7,8-Dihydroneopterin 3'-triphosphate => Dihydroneopterin phosphate. Reaction R04638. No gene is listed for this step.
6) Dihydroneopterin phosphate => 7,8-Dihydroneopterin. Reaction R04621. No gene is listed for this step.
7) 7,8-Dihydroneopterin => 6-(Hydroxymethyl)-7,8-dihydropterin. 7,8-Dihydroneopterin <=> Glycolaldehyde + 6-(Hydroxymethyl)-7,8-dihydropterin (R03504, EC 4.1.2.25). Catalysed by 7,8-dihydroneopterin aldolase/epimerase/oxygenase: AOX59_13095.
8) 6-(Hydroxymethyl)-7,8-dihydropterin => 6-Hydroxymethyl-7,8-dihydropterin diphosphate. ATP + 6-(Hydroxymethyl)-7,8-dihydropterin <=> AMP + 6-Hydroxymethyl-7,8-dihydropterin diphosphate (R03503, EC 2.7.6.3). Catalysed by 2-amino-4-hydroxy-6-hydroxymethyldihydropteridine diphosphokinase: AOX59_13090.
9) From the product of step 7: 6-(Hydroxymethyl)-7,8-dihydropterin => Dihydropteroate. 6-(Hydroxymethyl)-7,8-dihydropterin + 4-Aminobenzoate <=> Dihydropteroate + H2O (R03066, EC 2.5.1.15). Catalysed by dihydropteroate synthase: AOX59_13100.
10) From the product of step 8: 6-Hydroxymethyl-7,8-dihydropterin diphosphate => Dihydropteroate. 6-Hydroxymethyl-7,8-dihydropterin diphosphate + 4-Aminobenzoate <=> Diphosphate + Dihydropteroate (R03067, EC 2.5.1.15). Catalysed by dihydropteroate synthase: AOX59_13100.
11) Dihydropteroate => Dihydrofolate. ATP + Dihydropteroate + L-Glutamate <=> ADP + Orthophosphate + Dihydrofolate (R02237, EC 6.3.2.12, 6.3.2.17). Catalysed by dihydrofolate synthase / folylpolyglutamate synthase: AOX59_06070.
12) Dihydrofolate <=> Tetrahydrofolate. Tetrahydrofolate + NAD+ <=> Dihydrofolate + NADH + H+ (R00936, EC 1.5.1.3). Catalysed by dihydrofolate reductase: AOX59_04440. Alternatively: Tetrahydrofolate + NADP+ <=> Dihydrofolate + NADPH + H+ (R00939, EC 1.5.1.3). Catalysed by dihydrofolate reductase: AOX59_04440.

[Further reactions]
* GTP => 2,5-Diamino-6-(5-phospho-D-ribosylamino)pyrimidin-4(3H)-one. GTP + 4 H2O <=> Formate + 2,5-Diamino-6-(5-phospho-D-ribosylamino)pyrimidin-4(3H)-one + 2 Orthophosphate (R00425, EC 3.5.4.25). Catalysed by 3,4-dihydroxy 2-butanone 4-phosphate synthase / GTP cyclohydrolase II: AOX59_10550.
* 7-Cyano-7-carbaguanine => 7-Aminomethyl-7-carbaguanine. 7-Aminomethyl-7-carbaguanine + 2 NADP+ <=> 7-Cyano-7-carbaguanine + 2 NADPH + 2 H+ (R07605, EC 1.7.1.13). Catalysed by 7-cyano-7-deazaguanine reductase: AOX59_17570.
* 7,8-Dihydroneopterin => 7,8-Dihydroxanthopterin. 7,8-Dihydroneopterin + Oxygen <=> 7,8-Dihydroxanthopterin + Formate + Glycolaldehyde (R11037, EC 1.13.11.81). Catalysed by 7,8-dihydroneopterin aldolase/epimerase/oxygenase: AOX59_13095.
* 7,8-Dihydroneopterin <=> 7,8-Dihydromonapterin (R11073, EC 5.1.99.8). Catalysed by 7,8-dihydroneopterin aldolase/epimerase/oxygenase: AOX59_13095.
* Dihydrofolate <=> Folate. Dihydrofolate + NAD+ <=> Folate + NADH + H+ (R02235, EC 1.5.1.3). Catalysed by dihydrofolate reductase: AOX59_04440.
* Folate => Tetrahydrofolate. Tetrahydrofolate + 2 NAD+ <=> Folate + 2 NADH + 2 H+ (R00937, EC 1.5.1.3). Catalysed by dihydrofolate reductase: AOX59_04440.
* Tetrahydrofolate <=> THF-L-glutamate. ATP + Tetrahydrofolate + L-Glutamate <=> ADP + Orthophosphate + THF-L-glutamate (R00942, EC 6.3.2.17). Catalysed by dihydrofolate synthase / folylpolyglutamate synthase: AOX59_06070.
* Folate => Tetrahydrofolate. Tetrahydrofolate + 2 NADP+ <=> Folate + 2 NADPH + 2 H+ (R00940, EC 1.5.1.3). Catalysed by dihydrofolate reductase: AOX59_04440.
* Dihydrofolate <=> Folate. Dihydrofolate + NADP+ <=> Folate + NADPH + H+ (R02236, EC 1.5.1.3). Catalysed by dihydrofolate reductase: AOX59_04440.
* 4a-Hydroxytetrahydrobiopterin => Dihydrobiopterin. 4a-Hydroxytetrahydrobiopterin <=> Dihydrobiopterin + H2O (R04734, EC 4.2.1.96). Catalysed by 4a-hydroxytetrahydrobiopterin dehydratase: AOX59_13925.
* 7,8-Dihydrobiopterin => Tetrahydrobiopterin. Tetrahydrobiopterin + NADP+ <=> 7,8-Dihydrobiopterin + NADPH + H+ (R11765, EC 1.5.1.3). Catalysed by dihydrofolate reductase: AOX59_04440.
* Molybdoenzyme molybdenum cofactor => Guanylyl molybdenum cofactor. Molybdoenzyme molybdenum cofactor + GTP <=> Guanylyl molybdenum cofactor + Diphosphate (R11581, EC 2.7.7.77). Catalysed by molybdenum cofactor guanylyltransferase: AOX59_04435.
* THF-polyglutamate <=> THF-polyglutamate. ATP + THF-polyglutamate(n) + L-Glutamate <=> ADP + Orthophosphate + THF-polyglutamate(n+1) (R04241, EC 6.3.2.17). Catalysed by dihydrofolate synthase / folylpolyglutamate synthase: AOX59_06070.

Name of this pathway: Folate biosynthesis - Lentibacillus amyloliquefaciens
KEGG pathway lao00790
Class: Metabolism > Metabolism of cofactors and vitamins

[Modules complete in this genome]
* Molybdenum cofactor biosynthesis, GTP => molybdenum cofactor (M00880)
